L-tryptophan biosynthesis in Algorimicrobium algoritergicola

Class: Amino-acid biosynthesis. Proteins placed by automatic annotation (unreviewed entries).

Sub-pathway: L-tryptophan from chorismate
Step 2 of 5: anthranilate phosphoribosyltransferase (EC 2.4.2.18). Genes: trpD (ES675_09655, A0A5D0QUF4)
  N-(5-phospho-beta-D-ribosyl)anthranilate + diphosphate = 5-phospho-alpha-D-ribose 1-diphosphate + anthranilate [RHEA:11768]
Step 3 of 5: phosphoribosylanthranilate isomerase (EC 5.3.1.24). Genes: trpF (ES675_09665, A0A5D0QUL6)
  N-(5-phospho-beta-D-ribosyl)anthranilate = 1-(2-carboxyphenylamino)-1-deoxy-D-ribulose 5-phosphate [RHEA:21540]
Step 4 of 5: indole-3-glycerol-phosphate synthase (EC 4.1.1.48). Genes: trpC (ES675_09660, A0A5D0QVS9)
  1-(2-carboxyphenylamino)-1-deoxy-D-ribulose 5-phosphate + H(+) = (1S,2R)-1-C-(indol-3-yl)glycerol 3-phosphate + CO2 + H2O [RHEA:23476]
Step 5 of 5: tryptophan synthase (EC 4.2.1.20). Genes: trpB (ES675_09670, A0A5D0QU91), trpA (ES675_09675, A0A5D0QX60)
  (1S,2R)-1-C-(indol-3-yl)glycerol 3-phosphate + L-serine = D-glyceraldehyde 3-phosphate + L-tryptophan + H2O [RHEA:10532]
